# Glycolysis / Gluconeogenesis - Alloalcanivorax xenomutans
KEGG pathway axe00010
Organism: Alloalcanivorax xenomutans (Prokaryotes > Bacteria > other Gammaproteobacteria > Alloalcanivorax)
The steps and any description are KEGG's general ones. This genome's genes are matched to them by orthology.
Class: Metabolism > Carbohydrate metabolism

Glycolysis is the process of converting glucose into pyruvate and generating small amounts of ATP (energy) and NADH (reducing power). It is a central pathway that produces important precursor metabolites: six-carbon compounds of glucose-6P and fructose-6P and three-carbon compounds of glycerone-P, glyceraldehyde-3P, glycerate-3P, phosphoenolpyruvate, and pyruvate. Acetyl-CoA, another important precursor metabolite, is produced by oxidative decarboxylation of pyruvate. When the enzyme genes of this pathway are examined in completely sequenced genomes, the reaction steps of three-carbon compounds from glycerone-P to pyruvate form a conserved core module, which is found in almost all organisms and which sometimes contains operon structures in bacterial genomes. Gluconeogenesis is a synthesis pathway of glucose from noncarbohydrate precursors. It is essentially a reversal of glycolysis with minor variations of alternative paths.

## Pyruvate oxidation, pyruvate => acetyl-CoA (module M00307, complete in this genome)
Step 1: Pyruvate + Thiamin diphosphate => 2-(alpha-Hydroxyethyl)thiamine diphosphate. Pyruvate + Thiamin diphosphate <=> 2-(alpha-Hydroxyethyl)thiamine diphosphate + CO2 (R00014, EC 1.2.4.1). Catalysed by pyruvate dehydrogenase E1 component: aceE (P40_16305).
Step 2: 2-(alpha-Hydroxyethyl)thiamine diphosphate + Enzyme N6-(lipoyl)lysine <=> [Dihydrolipoyllysine-residue acetyltransferase] S-acetyldihydrolipoyllysine + Thiamin diphosphate (R03270, EC 1.2.4.1). Catalysed by pyruvate dehydrogenase E1 component: aceE.
Step 3: [Dihydrolipoyllysine-residue acetyltransferase] S-acetyldihydrolipoyllysine <=> Acetyl-CoA + Enzyme N6-(dihydrolipoyl)lysine. Acetyl-CoA + Enzyme N6-(dihydrolipoyl)lysine <=> CoA + [Dihydrolipoyllysine-residue acetyltransferase] S-acetyldihydrolipoyllysine (R02569, EC 2.3.1.12). Catalysed by pyruvate dehydrogenase E2 component (dihydrolipoyllysine-residue acetyltransferase): P40_16300.
  Alternative to steps 1-3: Pyruvate => Acetyl-CoA. Pyruvate + CoA + NAD+ <=> Acetyl-CoA + CO2 + NADH + H+ (R00209, EC 1.2.1.104). Catalysed by pyruvate dehydrogenase E1 component: aceE; dihydrolipoyl dehydrogenase: P40_12960; pyruvate dehydrogenase E2 component (dihydrolipoyllysine-residue acetyltransferase): P40_16300.
Step 4: Enzyme N6-(dihydrolipoyl)lysine <=> Enzyme N6-(lipoyl)lysine. Enzyme N6-(dihydrolipoyl)lysine + NAD+ <=> Enzyme N6-(lipoyl)lysine + NADH + H+ (R07618, EC 1.8.1.4). Catalysed by dihydrolipoyl dehydrogenase: P40_12960.

## Glycolysis (Embden-Meyerhof pathway), glucose => pyruvate (module M00001, partly present)
Step 1: alpha-D-Glucose => alpha-D-Glucose 6-phosphate. Reaction R01786 or R02189 or R09085. No gene is listed for this step.
Step 2: alpha-D-Glucose 6-phosphate <=> D-Fructose 6-phosphate (R13199, EC 5.3.1.9). Catalysed by glucose-6-phosphate isomerase: P40_08155.
Step 3: D-Fructose 6-phosphate => D-Fructose 1,6-bisphosphate. ATP + D-Fructose 6-phosphate <=> ADP + D-Fructose 1,6-bisphosphate (R00756, EC 2.7.1.11). Catalysed by ATP-dependent phosphofructokinase / diphosphate-dependent phosphofructokinase: P40_04990.
Step 4: D-Fructose 1,6-bisphosphate <=> Glycerone phosphate + D-Glyceraldehyde 3-phosphate (R01068, EC 4.1.2.13). Catalysed by fructose-bisphosphate aldolase, class II: P40_01290.
Step 5: Glycerone phosphate <=> D-Glyceraldehyde 3-phosphate. D-Glyceraldehyde 3-phosphate <=> Glycerone phosphate (R01015, EC 5.3.1.1). Catalysed by triosephosphate isomerase (TIM): P40_18695.
Step 6: D-Glyceraldehyde 3-phosphate <=> 3-Phospho-D-glyceroyl phosphate. D-Glyceraldehyde 3-phosphate + Orthophosphate + NAD+ <=> 3-Phospho-D-glyceroyl phosphate + NADH + H+ (R01061, EC 1.2.1.12). Catalysed by glyceraldehyde 3-phosphate dehydrogenase (phosphorylating): P40_01280, P40_08765.
Step 7: 3-Phospho-D-glyceroyl phosphate <=> 3-Phospho-D-glycerate. ATP + 3-Phospho-D-glycerate <=> ADP + 3-Phospho-D-glyceroyl phosphate (R01512, EC 2.7.2.3). Catalysed by phosphoglycerate kinase: P40_01285.
Step 8: 3-Phospho-D-glycerate <=> 2-Phospho-D-glycerate. 2-Phospho-D-glycerate <=> 3-Phospho-D-glycerate (R01518, EC 5.4.2.11). Catalysed by 2,3-bisphosphoglycerate-dependent phosphoglycerate mutase: gpmA (P40_13930).
Step 9: 2-Phospho-D-glycerate <=> Phosphoenolpyruvate. 2-Phospho-D-glycerate <=> Phosphoenolpyruvate + H2O (R00658, EC 4.2.1.11). Catalysed by enolase 1/2/3: eno (P40_09255).
Step 10: Phosphoenolpyruvate => Pyruvate. Reaction R00200. No gene is listed for this step.

## Further reactions
  Oxaloacetate => Phosphoenolpyruvate. ATP + Oxaloacetate <=> ADP + Phosphoenolpyruvate + CO2 (R00341, EC 4.1.1.49). Catalysed by phosphoenolpyruvate carboxykinase (ATP): P40_02515.
  alpha-D-Glucose 6-phosphate <=> beta-D-Glucose 6-phosphate (R02739, EC 5.3.1.9). Catalysed by glucose-6-phosphate isomerase: P40_08155.
  alpha-D-Glucose 6-phosphate <=> beta-D-Fructose 6-phosphate (R02740, EC 5.3.1.9). Catalysed by glucose-6-phosphate isomerase: P40_08155.
  D-Fructose 6-phosphate <=> D-Fructose 1,6-bisphosphate. Diphosphate + D-Fructose 6-phosphate <=> Orthophosphate + D-Fructose 1,6-bisphosphate (R00764, EC 2.7.1.90). Catalysed by ATP-dependent phosphofructokinase / diphosphate-dependent phosphofructokinase: P40_04990.
  Pyruvate <=> Phosphoenolpyruvate. ATP + Pyruvate + H2O <=> AMP + Phosphoenolpyruvate + Orthophosphate (R00199, EC 2.7.9.2). Catalysed by pyruvate, water dikinase: P40_11300.
  Acetyl-CoA => Acetate. ATP + Acetate + CoA <=> ADP + Acetyl-CoA + Orthophosphate (R00229, EC 6.2.1.13). Catalysed by acetate---CoA ligase (ADP-forming): P40_07920, P40_11645, P40_13490.
  Acetate => Acetyl-CoA. ATP + Acetate + CoA <=> AMP + Diphosphate + Acetyl-CoA (R00235, EC 6.2.1.1). Catalysed by acetyl-CoA synthetase: P40_02460, P40_18560.
  Acetaldehyde <=> Acetate. Acetaldehyde + NAD+ + H2O <=> Acetate + NADH + H+ (R00710, EC 1.2.1.3). Catalysed by aldehyde dehydrogenase (NAD+): P40_07680.
  Acetaldehyde <=> Acetate. Acetaldehyde + NADP+ + H2O <=> Acetate + NADPH + H+ (R00711, EC 1.2.1.-). Catalysed by aldehyde dehydrogenase: P40_07745.
  Ethanol <=> Acetaldehyde. Ethanol + NADP+ <=> Acetaldehyde + NADPH + H+ (R00746, EC 1.1.1.2). Catalysed by alcohol dehydrogenase (NADP+): P40_01805.
  Ethanol <=> Acetaldehyde. Ethanol + NAD+ <=> Acetaldehyde + NADH + H+ (R00754, EC 1.1.1.1). Catalysed by S-(hydroxymethyl)glutathione dehydrogenase / alcohol dehydrogenase: P40_01235; alcohol dehydrogenase, propanol-preferring: P40_07750, P40_12040.
  D-Glucose 1-phosphate <=> alpha-D-Glucose 6-phosphate (R00959, EC 5.4.2.2). Catalysed by phosphomannomutase / phosphoglucomutase: P40_08160, P40_08320.
  Ethanol <=> Acetaldehyde. Ethanol + 2 Ferricytochrome c <=> 2 Ferrocytochrome c + Acetaldehyde + 2 H+ (R05198, EC 1.1.2.8). Catalysed by alcohol dehydrogenase (cytochrome c): P40_07725.

## Modules complete in this genome
  Pyruvate oxidation, pyruvate => acetyl-CoA (M00307)
